L-phenylalanine degradation in Amycolatopsis vancoresmycina DSM 44592

Class: Amino-acid degradation. Proteins placed by automatic annotation (unreviewed entries).

Other members. Genes: H480_01617 (R1IIP2)
